Pentose phosphate pathway in Bryobacterales bacterium F-183

Genome GCA_016865505.2 (Acidobacteriota); 6 of 8 orthologous groups present.

- Zwf, Glucose-6-phosphate dehydrogenase (COG0364; EC 1.1.1.49): F183_A31720 (BDC50856.1, 504 aa)
  D-glucose 6-phosphate + NADP(+) = 6-phospho-D-glucono-1,5-lactone + NADPH + H(+)
- Pgl, 6-phosphogluconolactonase (COG0363; EC 3.1.1.31): F183_A31700 (BDC50854.1, 239 aa)
  6-phospho-D-glucono-1,5-lactone + H2O = 6-phospho-D-gluconate + H(+)
- Gnd, 6-phosphogluconate dehydrogenase (COG0362; EC 1.1.1.44): F183_A52590 (BDC52944.1, 511 aa)
  6-phospho-D-gluconate + NADP(+) = D-ribulose 5-phosphate + CO2 + NADPH
- Rpe, Ribulose-5-phosphate 3-epimerase (COG0036; EC 5.1.3.1): F183_A46370 (BDC52322.1, 226 aa)
  D-ribulose 5-phosphate = D-xylulose 5-phosphate
- RpiB, Ribose 5-phosphate isomerase B (COG0698; EC 5.3.1.6): F183_A02150 (BDC47899.1, 203 aa), F183_A12950 (BDC48979.1, 152 aa), F183_A33830 (BDC51067.1, 150 aa)
  aldehydo-D-ribose 5-phosphate = D-ribulose 5-phosphate
- TalB, Transaldolase (COG0176; EC 2.2.1.2): F183_A10900 (BDC48774.1, 217 aa)
  D-sedoheptulose 7-phosphate + D-glyceraldehyde 3-phosphate = D-erythrose 4-phosphate + beta-D-fructose 6-phosphate
Not found in this genome: RpiA (COG0120), TktA (COG0021)
